Fatty Acid Oxidation (Butanoate) (SMP0372906)

Organism: Bacteroides pyogenes DSM 20611 = JCM 6294
Category: Metabolite Pathway / Metabolic
Propagated by homology from SMP0001033

Reactions among these elements:
1. Butyryl-CoA + an oxidized electron-transfer flavoprotein  + Hydrogen Ion => Crotonoyl-CoA + Reduced electron-transfer flavoprotein

Compounds and other labels in the diagram:
3-Hydroxybutyryl-CoA; Acetoacetyl-CoA; Acetyl-CoA; Adenosine monophosphate; Adenosine triphosphate; an oxidized electron-transfer flavoprotein ; Butyric acid; Butyryl-CoA; Coenzyme A; Crotonoyl-CoA; Hydrogen Ion; NAD; NADH; Reduced electron-transfer flavoprotein; Water

Description:
Fatty acid oxidation is also known as beta-oxidation. Fatty acids are an important energy source because they are anhydrous and can be reduced. Fatty acids are good sources of energy as they yield more energy than carbohydrates. The fatty acid oxidation pathway degrades fatty acids into acetyl-CoA under anaerobic and aerobic conditions. Enzymes of this pathway can process short and long chain fatty acids. The first step in the pathway is the conversion of acyl-CoA to enoyl-CoA. The pathway continues in a cycle, each turn removing two carbon atoms from the input acyl-CoA to produce acetyl-CoA. Each turn also produces NADH.